Methylamine degradation in Pollutimonas subterranea

Class: One-carbon metabolism. Proteins placed by automatic annotation (unreviewed entries).

Other members. Genes: mauD (CR159_15415, A0A2N4U1Q3), CR159_15420 (A0A2N4U1V7)
